# Acarbose and validamycin biosynthesis - Bifidobacterium pseudocatenulatum
KEGG pathway bpsc00525
Organism: Bifidobacterium pseudocatenulatum (Prokaryotes > Bacteria > Actinomycetota > Bifidobacterium)
Projected from a reference pathway through KEGG orthologs, so not all of it need apply to this organism.
Class: Metabolism > Biosynthesis of other secondary metabolites

[Reactions]
D-Glucose 1-phosphate => dTDP-glucose. dTTP + D-Glucose 1-phosphate <=> Diphosphate + dTDP-glucose (R02328, EC 2.7.7.24). Catalysed by glucose-1-phosphate thymidylyltransferase: BBPC_1649.
dTDP-glucose => dTDP-4-oxo-6-deoxy-D-glucose. dTDP-glucose <=> dTDP-4-oxo-6-deoxy-D-glucose + H2O (R06513, EC 4.2.1.46). Catalysed by dTDP-glucose 4,6-dehydratase: BBPC_1637, BBPC_1647.

[Compounds on the reference map, across all species]
D-Glucose 1-phosphate; dTDP-glucose; dTDP-4-amino-4,6-dideoxy-D-glucose; Acarbose; dTDP-4-oxo-6-deoxy-D-glucose; Validamycin A; 2-epi-5-epi-Valiolone; 2-epi-5-epi-Valiolone 7-phosphate; 5-epi-Valiolone 7-phosphate; 5-epi-Valiolone; 2-Keto-5-epi-valiolone; Valienone; Valienone 7-phosphate; Salbostatin; Cetoniacytone A; Validoxylamine A; alpha-D-Sedoheptulopyranose 7-phosphate; Acarbose 7IV-phosphate; 5-epi-Valiolol 7-phosphate; 1-epi-Valienol 7-phosphate; 1,7-Diphospho-1-epi-valienol; NDP-1-epi-valienol 7-phosphate; dTDP-acarviose-7-phosphate; 1-epi-Valienol 1-phosphate; NDP-1-epi-valienol; Salbostatin 6'-phosphate; Validamine 7-phosphate; Validone 7-phosphate; Validoxylamine A 7'-phosphate; 2-Amino-5-epi-valiolone; 2-Aminovalienone; Cetoniacytone B; Validamycin B; Valienol 1-phosphate; GDP-valienol; Valienol 7-phosphate

[Related pathways]
Pentose phosphate pathway; Amino sugar and nucleotide sugar metabolism
